Fumigatus_GEM (panAsp-GEM): Terpenoid backbone biosynthesis
Organism: Aspergillus fumigatus
10 reactions and 8 genes.
The model file names no subsystems; reactions are grouped by the subsystem or pathway that their identifiers have in BiGG, VMH, KEGG or MetaCyc, so a group may be only a fragment of its pathway.

reaction | equation | compartment | EC | gene rule | PMID
S-Adenosyl-L-methionine:protein-C-terminal-S-farnesyl-L-cysteine O-methyltransferase | Protein C-terminal S-farnesyl-L-cysteine + S-adenosyl-L-methionine ⇌ Protein C-terminal S-farnesyl-L-cysteine methyl ester + S-adenosyl-L-homocysteine | cytoplasm | 2.1.1.100 | AFUA_2G08420 | -
(2E,6E)-farnesyl-diphosphate:isopentenyl-diphosphate farnesyltranstransferase (adding 3 isopentenyl units) | 3 isopentenyl diphosphate + 2-trans,6-trans-farnesyl diphosphate → all-trans-Hexaprenyl diphosphate + 3 diphosphate | mitochondrion | 2.5.1.83 | AFUA_3G06120 | -
geranylgeranyl-diphosphate:isopentenyl-diphosphate transferase (adding 2 isopentenyl units) | geranylgeranyl diphosphate + 2 isopentenyl diphosphate → all-trans-Hexaprenyl diphosphate + 2 diphosphate | mitochondrion | 2.5.1.82 | AFUA_3G06120 | -
S-(2E,6E)-farnesyl-L-cysteine oxidase | Farnesylcysteine + H2O + oxygen ⇌ (2E,6E)-farnesal + H2O2 + L-cysteine | extracellular | 1.8.3.5, 1.8.3.6 | AFUA_3G09330 | -
farnesyl-diphosphate:protein-cysteine farnesyltransferase | Protein C-terminal CAAX + 2-trans,6-trans-farnesyl diphosphate ⇌ S-Farnesyl protein + diphosphate | nucleus | 2.5.1.58 | AFUA_4G10330 and AFUA_4G07800 | -
farnesyl-diphosphate:protein-cysteine farnesyltransferase | Protein C-terminal CAAX + 2-trans,6-trans-farnesyl diphosphate ⇌ S-Farnesyl protein + diphosphate | cytoplasm | 2.5.1.58 | AFUA_4G10330 and AFUA_4G07800 | -
farnesyl-diphosphate:protein-cysteine farnesyltransferase | Protein C-terminal CAAX + 2-trans,6-trans-farnesyl diphosphate ⇌ S-Farnesyl protein + diphosphate | mitochondrion | 2.5.1.58 | AFUA_4G10330 and AFUA_4G07800 | -
(R)-Mevalonate:NADP+ oxidoreductase (CoA acylating) | (S)-3-hydroxy-3-methylglutaryl-CoA + 2 NADPH → (R)-mevalonate + 2 NADP(+) + CoA | cytoplasm | 1.1.1.34 | AFUA_1G11230 or AFUA_2G03700 | -
(2E,6E)-farnesyl-diphosphate:isopentenyl-diphosphate cistransferase (adding 10-55 isopentenyl units) | 2 isopentenyl diphosphate + 2-trans,6-trans-farnesyl diphosphate → Dehydrodolichol diphosphate + 2 diphosphate | cytoplasm | 2.5.1.87 | AFUA_4G11350 | -
(2E,6E)-farnesyl-diphosphate:isopentenyl-diphosphate cistransferase (adding 10-55 isopentenyl units) | 2 isopentenyl diphosphate + 2-trans,6-trans-farnesyl diphosphate → Dehydrodolichol diphosphate + 2 diphosphate | mitochondrion | 2.5.1.87 | AFUA_4G11350 | -